DTDP-L-rhamnose biosynthesis in Pararhodospirillum oryzae

Class: Carbohydrate biosynthesis. Proteins placed by automatic annotation (unreviewed entries).

Member: dTDP-4-dehydrorhamnose 3,5-epimerase (EC 5.1.3.13). Genes: ROR02_16460 (A0A512H7T2)
  dTDP-4-dehydro-6-deoxy-alpha-D-glucose = dTDP-4-dehydro-beta-L-rhamnose [RHEA:16969]
Member: dTDP-4-dehydrorhamnose reductase (EC 1.1.1.133). Genes: ROR02_21770 (A0A512H9B3)
  dTDP-beta-L-rhamnose + NADP(+) = dTDP-4-dehydro-beta-L-rhamnose + NADPH + H(+) [RHEA:21796]
